Organism: Lotus japonicus
Source: MapMan bin assignment (MapMan store resource 543)

Genes assigned to this bin (1):
- lotjagi3g1v0513700_lc

MapMan bin: Phytohormone action > salicylic acid > transport > salicylic acid transporter (EDS5)
Identifier: 11.8.4.1
Parent bin: Phytohormone action > salicylic acid > transport
